A KEGG organism pathway
Organism: Euhalothece natronophila (Prokaryotes > Bacteria > Cyanobacteriota > Euhalothece)
Genes are placed on KEGG's reference pathway by orthology. The organism may not use every step.
Only part of this genome's gene assignments is listed here.

Reaction sequence 1:
(1) Oxaloacetate + Acetyl-CoA <=> Citrate. Citrate + CoA <=> Acetyl-CoA + H2O + Oxaloacetate (R00351, EC 2.3.3.5). Catalysed by 2-methylcitrate synthase: FRE64_13935.
(2) Citrate <=> Isocitrate. Citrate <=> cis-Aconitate + H2O (R01325, EC 4.2.1.3). Catalysed by aconitate hydratase 2 / 2-methylisocitrate dehydratase: acnB (FRE64_06175). Then: Isocitrate <=> cis-Aconitate + H2O (R01900, EC 4.2.1.3). Catalysed by aconitate hydratase 2 / 2-methylisocitrate dehydratase: acnB. Alternatively: Citrate <=> Isocitrate (R01324, EC 4.2.1.3). Catalysed by aconitate hydratase 2 / 2-methylisocitrate dehydratase: acnB.
(3) Isocitrate => 2-Oxoglutarate. Isocitrate + NADP+ <=> Oxalosuccinate + NADPH + H+ (R01899, EC 1.1.1.42). Catalysed by isocitrate dehydrogenase: FRE64_03910. Then: Oxalosuccinate <=> 2-Oxoglutarate + CO2 (R00268, EC 1.1.1.42). Catalysed by isocitrate dehydrogenase: FRE64_03910. Alternatively: Isocitrate + NADP+ <=> 2-Oxoglutarate + CO2 + NADPH + H+ (R00267, EC 1.1.1.42). Catalysed by isocitrate dehydrogenase: FRE64_03910.

Reaction sequence 2:
(1) Pyruvate + Thiamin diphosphate => 2-(alpha-Hydroxyethyl)thiamine diphosphate. Pyruvate + Thiamin diphosphate <=> 2-(alpha-Hydroxyethyl)thiamine diphosphate + CO2 (R00014, EC 1.2.4.1). Catalysed by pyruvate dehydrogenase E1 component subunit alpha: pdhA (FRE64_03895); pyruvate dehydrogenase E1 component subunit beta: FRE64_01770.
(2) 2-(alpha-Hydroxyethyl)thiamine diphosphate + Enzyme N6-(lipoyl)lysine <=> [Dihydrolipoyllysine-residue acetyltransferase] S-acetyldihydrolipoyllysine + Thiamin diphosphate (R03270, EC 1.2.4.1). Catalysed by pyruvate dehydrogenase E1 component subunit alpha: pdhA; pyruvate dehydrogenase E1 component subunit beta: FRE64_01770.
(3) [Dihydrolipoyllysine-residue acetyltransferase] S-acetyldihydrolipoyllysine <=> Acetyl-CoA + Enzyme N6-(dihydrolipoyl)lysine. Acetyl-CoA + Enzyme N6-(dihydrolipoyl)lysine <=> CoA + [Dihydrolipoyllysine-residue acetyltransferase] S-acetyldihydrolipoyllysine (R02569, EC 2.3.1.12). Catalysed by pyruvate dehydrogenase E2 component (dihydrolipoyllysine-residue acetyltransferase): FRE64_02670.
- Alternative to steps 1-3: Pyruvate => Acetyl-CoA. Pyruvate + CoA + NAD+ <=> Acetyl-CoA + CO2 + NADH + H+ (R00209, EC 1.2.1.104). Catalysed by pyruvate dehydrogenase E1 component subunit alpha: pdhA; pyruvate dehydrogenase E1 component subunit beta: FRE64_01770; dihydrolipoyl dehydrogenase: lpdA (FRE64_11715); pyruvate dehydrogenase E2 component (dihydrolipoyllysine-residue acetyltransferase): FRE64_02670.
(4) Enzyme N6-(dihydrolipoyl)lysine <=> Enzyme N6-(lipoyl)lysine. Enzyme N6-(dihydrolipoyl)lysine + NAD+ <=> Enzyme N6-(lipoyl)lysine + NADH + H+ (R07618, EC 1.8.1.4). Catalysed by dihydrolipoyl dehydrogenase: lpdA.

Further reactions:
- Succinate <=> Fumarate. Quinone + Succinate <=> Hydroquinone + Fumarate (R02164, EC 1.3.5.1). Catalysed by succinate dehydrogenase flavoprotein subunit: FRE64_00405; succinate dehydrogenase iron-sulfur subunit: FRE64_02355; succinate dehydrogenase cytochrome b subunit: FRE64_00410.

The pathway described above: Citrate cycle (TCA cycle) - Euhalothece natronophila
KEGG pathway enn00020
Class: Metabolism > Carbohydrate metabolism

The citrate cycle (TCA cycle, Krebs cycle) is an important aerobic pathway for the final steps of the oxidation of carbohydrates and fatty acids. The cycle starts with acetyl-CoA, the activated form of acetate, derived from glycolysis and pyruvate oxidation for carbohydrates and from beta oxidation of fatty acids. The two-carbon acetyl group in acetyl-CoA is transferred to the four-carbon compound of oxaloacetate to form the six-carbon compound of citrate. In a series of reactions two carbons in citrate are oxidized to CO2 and the reaction pathway supplies NADH for use in the oxidative phosphorylation and other metabolic processes. The pathway also supplies important precursor metabolites including 2-oxoglutarate. At the end of the cycle the remaining four-carbon part is transformed back to oxaloacetate. According to the genome sequence data, many organisms seem to lack genes for the full cycle, but contain genes for specific segments.

Modules complete in this genome:
- Citrate cycle, first carbon oxidation, oxaloacetate => 2-oxoglutarate (M00010)
- Pyruvate oxidation, pyruvate => acetyl-CoA (M00307)
